Inositol phosphate metabolism - Pyrobaculum arsenaticum
KEGG pathway pas00562
Organism: Pyrobaculum arsenaticum (Prokaryotes > Archaea > Thermoproteota > Pyrobaculum)
Genes are placed on KEGG's reference pathway by orthology. The organism may not use every step.
Class: Metabolism > Carbohydrate metabolism

Reactions:
* 1D-myo-Inositol 3-phosphate => myo-Inositol. 1D-myo-Inositol 3-phosphate + H2O <=> myo-Inositol + Orthophosphate (R01187, EC 3.1.3.25). Catalysed by myo-inositol-1(or 4)-monophosphatase: Pars_0514, Pars_1799.
* Inositol 1-phosphate => myo-Inositol. Inositol 1-phosphate + H2O <=> myo-Inositol + Orthophosphate (R01185, EC 3.1.3.25). Catalysed by myo-inositol-1(or 4)-monophosphatase: Pars_0514, Pars_1799.
* 3-Oxopropanoate => Acetyl-CoA. 3-Oxopropanoate + CoA + NAD+ <=> Acetyl-CoA + CO2 + NADH + H+ (R00705, EC 1.2.1.18, 1.2.1.27). Catalysed by malonate-semialdehyde dehydrogenase (acetylating) / methylmalonate-semialdehyde dehydrogenase: Pars_0509.
* 3-Oxopropanoate => Acetyl-CoA. 3-Oxopropanoate + CoA + NADP+ <=> Acetyl-CoA + CO2 + NADPH + H+ (R00706, EC 1.2.1.18). Catalysed by malonate-semialdehyde dehydrogenase (acetylating) / methylmalonate-semialdehyde dehydrogenase: Pars_0509.
* Glycerone phosphate => D-Glyceraldehyde 3-phosphate. D-Glyceraldehyde 3-phosphate <=> Glycerone phosphate (R01015, EC 5.3.1.1). Catalysed by triosephosphate isomerase (TIM): Pars_0622.
* myo-Inositol 4-phosphate => myo-Inositol. myo-Inositol 4-phosphate + H2O <=> myo-Inositol + Orthophosphate (R01186, EC 3.1.3.25). Catalysed by myo-inositol-1(or 4)-monophosphatase: Pars_0514, Pars_1799.
* D-Glucose 6-phosphate <=> 1D-myo-Inositol 3-phosphate (R07324, EC 5.5.1.4). Catalysed by myo-inositol-1-phosphate synthase: Pars_0753.
